Pathway: Glutathione metabolism - Staphylococcus schleiferi 2317-03
KEGG pathway sscz00480
Organism: Staphylococcus schleiferi 2317-03 (Prokaryotes > Bacteria > Bacilli > Staphylococcus)
Derived from the reference map by orthology, which does not show that the pathway is active here.
Class: Metabolism > Metabolism of other amino acids

## Reactions
- 5-Oxoproline => L-Glutamate. ATP + 5-Oxoproline + 2 H2O <=> ADP + Orthophosphate + L-Glutamate (R00251, EC 3.5.2.9). Catalysed by 5-oxoprolinase (ATP-hydrolysing) subunit A: RN70_05925; 5-oxoprolinase (ATP-hydrolysing) subunit C: RN70_10420.
- NADPH + Glutathione disulfide => NADP+ + Glutathione. 2 Glutathione + NADP+ <=> Glutathione disulfide + NADPH + H+ (R00115, EC 1.8.1.7). Catalysed by glutathione reductase (NADPH): RN70_01015.
- Glutathione => Glutathione disulfide. Hydrogen peroxide + 2 Glutathione <=> Glutathione disulfide + 2 H2O (R00274, EC 1.11.1.9). Catalysed by glutathione peroxidase: RN70_07700.
- Cys-Gly => Glycine + L-Cysteine. Cys-Gly + H2O <=> L-Cysteine + Glycine (R00899, EC 3.4.11.1). Catalysed by leucyl aminopeptidase: RN70_09540.
- R-S-Cysteinylglycine => S-Substituted L-cysteine + Glycine. R-S-Cysteinylglycine + H2O <=> S-Substituted L-cysteine + Glycine (R04951, EC 3.4.11.1). Catalysed by leucyl aminopeptidase: RN70_09540.
- NADP+ => NADPH. Isocitrate + NADP+ <=> 2-Oxoglutarate + CO2 + NADPH + H+ (R00267, EC 1.1.1.42). Catalysed by isocitrate dehydrogenase: RN70_05545.
- NADP+ => NADPH. 6-Phospho-D-gluconate + NADP+ <=> D-Ribulose 5-phosphate + CO2 + NADPH + H+ (R01528, EC 1.1.1.44). Catalysed by 6-phosphogluconate dehydrogenase: RN70_06415.
- NADP+ => NADPH. beta-D-Glucose 6-phosphate + NADP+ <=> D-Glucono-1,5-lactone 6-phosphate + NADPH + H+ (R02736, EC 1.1.1.363, 1.1.1.49). Catalysed by glucose-6-phosphate 1-dehydrogenase: RN70_06425.
